Tp5g30210 targets
Thellungiella parvula, PlantRegMap

Method: promoter motif matches that lie in conserved elements or pass the FunTFBS conservation filter

Targets with a functional binding site (FunTFBS) (75):
Tp1g19850, Tp2g26050, Tp3g33320, Tp5g34700, Tp3g07110, Tp6g34850, Tp7g34360, Tp6g14510, Tp6g35120, Tp1g00810, Tp1g27210, Tp7g22720, Tp3g29270, Tp5g34590, Tp7g03580, Tp6g00070, Tp5g27990, Tp4g24690, Tp5g07220, Tp5g15230, Tp1g06160, Tp4g19750, Tp5g13620, Tp5g27160, Tp5g02890,
Tp1g06380, Tp1g06920, Tp2g18400, Tp1g20650, Tp3g14390, Tp3g14210, Tp4g20460, Tp2g00930, Tp5g34140, Tp6g05530, Tp7g35120, Tp5g03670, Tp2g26860, Tp1g10870, Tp6g01900, Tp5g03430, Tp4g11320, Tp5g34050, Tp1g18590, Tp6g02020, Tp7g09540, Tp7g25450, Tp5g32860, Tp5g08670, Tp6g03980,
Tp4g16920, Tp1g18380, Tp4g20350, Tp7g03540, Tp5g22240, Tp3g04970, Tp6g36090, Tp4g12280, Tp1g25280, Tp5g02810, Tp5g27980, Tp5g22540, Tp7g20350, Tp2g30760, Tp4g20990, Tp4g12290, Tp4g08120, Tp5g00330, Tp7g15040, Tp5g28360, Tp4g21100, Tp6g27370, Tp5g07480, Tp4g19870, Tp3g06970

Targets with a motif in a conserved element (91):
Tp6g28250, Tp1g03850, Tp3g11360, Tp3g27060, Tp7g28150, Tp3g16420, Tp3g15470, Tp7g34440, Tp6g15210, Tp1g31260, Tp2g19610, Tp6g03810, Tp4g21210, Tp6g30390, Tp3g16160, Tp7g17520, Tp5g10590, Tp1g17760, Tp7g17210, Tp6g00610, Tp1g32340, Tp3g18740, Tp3g23150, Tp1g16900, Tp6g22730,
Tp3g12860, Tp7g21930, Tp4g12120, Tp3g14270, Tp1g07880, Tp3g01620, Tp1g33660, Tp6g30070, Tp2g02830, Tp1g37890, Tp3g21220, Tp1g10040, Tp6g31310, Tp1g07890, Tp4g26820, Tp2g22070, Tp6g17070, Tp1g02130, Tp5g02520, Tp1g01650, Tp4g18870, Tp5g17880, Tp6g14530, Tp1g10050, Tp6g05480,
Tp1g12080, Tp5g24460, Tp6g32180, Tp1g13440, Tp6g38480, Tp7g14670, Tp7g14640, Tp3g19300, Tp5g00350, Tp1g17490, Tp6g39570, Tp7g36090, Tp7g19070, Tp5g26420, Tp5g02280, Tp4g29170, Tp7g14660, Tp5g09490, Tp1g29420, Tp1g39780, Tp5g31530, Tp6g40220, Tp3g17090, Tp3g13190, Tp1g41730,
Tp1g17770, Tp3g08690, Tp1g00590, Tp7g26630, Tp3g22200, Tp7g33360, Tp4g01570, Tp3g16920, Tp4g20170, Tp2g25030, Tp6g28500, Tp2g00670, Tp3g05730, Tp1g16350, Tp3g04330, Tp4g26840
